A KEGG organism pathway
Organism: Pleurodeles waltl (Iberian ribbed newt) (Eukaryotes > Animals > Amphibians > Caudata)
Projected from a reference pathway through KEGG orthologs, so not all of it need apply to this organism.

[Reaction sequence 1]
(1) N-Acylsphingosine => Galactosylceramide. UDP-alpha-D-galactose + N-Acylsphingosine <=> UDP + Galactosylceramide (R01500, EC 2.4.1.47). Catalysed by ceramide galactosyltransferase: UGT8 (138301704).
(2) Galactosylceramide => Sulfatide. 3'-Phosphoadenylyl sulfate + Galactosylceramide <=> Adenosine 3',5'-bisphosphate + Sulfatide (R04017, EC 2.8.2.11). Catalysed by galactosylceramide sulfotransferase: 138293896.
(3) New starting compound: 1-Alkyl-2-acylglycerol => Galactosyl-1-alkyl-2-acylglycerol. 1-Alkyl-2-acylglycerol + UDP-alpha-D-galactose <=> Galactosyl-1-alkyl-2-acylglycerol + UDP (R10804, EC 2.4.1.47). Catalysed by ceramide galactosyltransferase: UGT8.
(4) Galactosyl-1-alkyl-2-acylglycerol => Seminolipid. 3'-Phosphoadenylyl sulfate + Galactosyl-1-alkyl-2-acylglycerol <=> Adenosine 3',5'-bisphosphate + Seminolipid (R10805, EC 2.8.2.11). Catalysed by galactosylceramide sulfotransferase: 138293896.

[Further reactions]
1-(1-Alkenyl)-sn-glycero-3-phosphocholine => sn-Glycero-3-phosphocholine. 1-(1-Alkenyl)-sn-glycero-3-phosphocholine + H2O <=> Aldehyde + sn-Glycero-3-phosphocholine (R02745, EC 3.3.2.2). Catalysed by alkenylglycerophosphocholine hydrolase: TMEM86B (138247401), TMEM86A (138284338).
sn-Glycero-3-phosphoethanolamine => 1-(1-Alkenyl)-sn-glycero-3-phosphoethanolamine. 1-(1-Alkenyl)-sn-glycero-3-phosphoethanolamine + H2O <=> Aldehyde + sn-Glycero-3-phosphoethanolamine (R03415, EC 3.3.2.2). Catalysed by alkenylglycerophosphocholine hydrolase: TMEM86B, TMEM86A.
1-(1-Alkenyl)-sn-glycero-3-phosphoethanolamine => O-1-Alk-1-enyl-2-acyl-sn-glycero-3-phosphoethanolamine. Acyl-CoA + 1-(1-Alkenyl)-sn-glycero-3-phosphoethanolamine <=> CoA + O-1-Alk-1-enyl-2-acyl-sn-glycero-3-phosphoethanolamine (R04413, EC 2.3.1.121). Catalysed by lysophospholipid acyltransferase: LPCAT4 (138299764).
O-1-Alk-1-enyl-2-acyl-sn-glycero-3-phosphoethanolamine => 1-(1-Alkenyl)-sn-glycero-3-phosphoethanolamine. O-1-Alk-1-enyl-2-acyl-sn-glycero-3-phosphoethanolamine + H2O <=> 1-(1-Alkenyl)-sn-glycero-3-phosphoethanolamine + Carboxylate (R07379, EC 3.1.1.4). Catalysed by secretory phospholipase A2: 138261409, PROCA1 (138285801), 138285952, 138300660, PLA2G12B (138300712), PLA2G12A (138301041), 138301048, 138302097; cytosolic phospholipase A2: 138246151, PLA2G4F (138260358), PLA2G4A (138293024); calcium-independent phospholipase A2: PLA2G6 (138292627); HRAS-like suppressor 3: PLAAT2 (138259747), 138260006.
1-(1-Alkenyl)-sn-glycero-3-phosphoethanolamine => 1-(1-Alkenyl)-sn-glycerol. 1-(1-Alkenyl)-sn-glycero-3-phosphoethanolamine + H2O <=> 1-(1-Alkenyl)-sn-glycerol + Ethanolamine phosphate (R07380, EC 3.1.4.-). Catalysed by ectonucleotide pyrophosphatase/phosphodiesterase family member 6: ENPP6 (138245644).
1-(1-Alkenyl)-sn-glycero-3-phosphoethanolamine => 1-(1-Alkenyl)-sn-glycero-3-phosphate. 1-(1-Alkenyl)-sn-glycero-3-phosphoethanolamine + H2O <=> 1-(1-Alkenyl)-sn-glycero-3-phosphate + Ethanolamine (R07388, EC 3.1.4.39). Catalysed by ectonucleotide pyrophosphatase/phosphodiesterase family member 2: ENPP2 (138282781); lysophospholipase D: GDPD1 (138285901), GDPD3 (138304201).
O-1-Alk-1-enyl-2-acyl-sn-glycero-3-phosphoethanolamine <=> 1-Alkenyl-2-acylglycerol. O-1-Alk-1-enyl-2-acyl-sn-glycero-3-phosphoethanolamine + CMP <=> 1-Alkenyl-2-acylglycerol + CDP-ethanolamine (R07384, EC 2.7.8.1). Catalysed by ethanolaminephosphotransferase: 138276821, SELENOI (138295403); choline/ethanolamine phosphotransferase: CEPT1 (138300097).
O-1-Alk-1-enyl-2-acyl-sn-glycero-3-phosphoethanolamine => 2-Acyl-1-(1-alkenyl)-sn-glycero-3-phosphate. O-1-Alk-1-enyl-2-acyl-sn-glycero-3-phosphoethanolamine + H2O <=> 2-Acyl-1-(1-alkenyl)-sn-glycero-3-phosphate + Ethanolamine (R07385, EC 3.1.4.4). Catalysed by phospholipase D1/2: PLD1 (138265380), PLD2 (138266942); phospholipase D3/4: 138259377, PLD3 (138259468).
1-Alkyl-2-acetyl-sn-glycerol => 2-Acetyl-1-alkyl-sn-glycero-3-phosphocholine. CDP-choline + 1-Alkyl-2-acetyl-sn-glycerol <=> CMP + 2-Acetyl-1-alkyl-sn-glycero-3-phosphocholine (R04321, EC 2.7.8.2). Catalysed by diacylglycerol cholinephosphotransferase: CHPT1 (138287972); choline/ethanolamine phosphotransferase: CEPT1.
2-Acetyl-1-alkyl-sn-glycero-3-phosphocholine => 1-Organyl-2-lyso-sn-glycero-3-phosphocholine. 2-Acetyl-1-alkyl-sn-glycero-3-phosphocholine + H2O <=> 1-Organyl-2-lyso-sn-glycero-3-phosphocholine + Acetate (R04452, EC 3.1.1.47). Catalysed by platelet-activating factor acetylhydrolase: PAFAH2 (138284765), PLA2G7 (138296701); platelet-activating factor acetylhydrolase IB subunit alpha: PAFAH1B1 (138286598); platelet-activating factor acetylhydrolase IB subunit beta/gamma: PAFAH1B3 (138246657), PAFAH1B2 (138285130).
1-Organyl-2-lyso-sn-glycero-3-phosphocholine => 2-Acetyl-1-alkyl-sn-glycero-3-phosphocholine. Acetyl-CoA + 1-Organyl-2-lyso-sn-glycero-3-phosphocholine <=> CoA + 2-Acetyl-1-alkyl-sn-glycero-3-phosphocholine (R03437, EC 2.3.1.67). Catalysed by lysophosphatidylcholine acyltransferase / lyso-PAF acetyltransferase: LPCAT2 (138267373), LPCAT1 (138280090); lysophospholipid acyltransferase: LPCAT4.
1-Organyl-2-lyso-sn-glycero-3-phosphocholine => 1-Radyl-2-acyl-sn-glycero-3-phosphocholine. Acyl-CoA + 1-Organyl-2-lyso-sn-glycero-3-phosphocholine <=> CoA + 1-Radyl-2-acyl-sn-glycero-3-phosphocholine (R03438, EC 2.3.1.23). Catalysed by lysophosphatidylcholine acyltransferase / lyso-PAF acetyltransferase: LPCAT2, LPCAT1.
1-Radyl-2-acyl-sn-glycero-3-phosphocholine => 1-Organyl-2-lyso-sn-glycero-3-phosphocholine. 1-Radyl-2-acyl-sn-glycero-3-phosphocholine + H2O <=> 1-Organyl-2-lyso-sn-glycero-3-phosphocholine + Carboxylate (R07387, EC 3.1.1.4). Catalysed by secretory phospholipase A2: 138261409, PROCA1, 138285952, 138300660, PLA2G12B, PLA2G12A, 138301048, 138302097; cytosolic phospholipase A2: 138246151, PLA2G4F, PLA2G4A; calcium-independent phospholipase A2: PLA2G6; HRAS-like suppressor 3: PLAAT2, 138260006.
2-Acyl-1-alkyl-sn-glycero-3-phosphate => 1-Alkyl-2-acylglycerol. 2-Acyl-1-alkyl-sn-glycero-3-phosphate + H2O <=> 1-Alkyl-2-acylglycerol + Orthophosphate (R04162, EC 3.1.3.4). Catalysed by phospholipid phosphatase: PLPP2 (138267386), PLPP1 (138283902), 138292067, PLPP3 (138293394).
1-Alkyl-2-acylglycerol => 1-Alkyl-2-acylglycerophosphoethanolamine. CDP-ethanolamine + 1-Alkyl-2-acylglycerol <=> CMP + 1-Alkyl-2-acylglycerophosphoethanolamine (R06364, EC 2.7.8.1). Catalysed by ethanolaminephosphotransferase: 138276821, SELENOI; choline/ethanolamine phosphotransferase: CEPT1.
1-Alkyl-2-acylglycerophosphoethanolamine => O-1-Alk-1-enyl-2-acyl-sn-glycero-3-phosphoethanolamine. 1-Alkyl-2-acylglycerophosphoethanolamine + 2 Ferrocytochrome b5 + Oxygen + 2 H+ <=> O-1-Alk-1-enyl-2-acyl-sn-glycero-3-phosphoethanolamine + 2 Ferricytochrome b5 + 2 H2O (R04571, EC 1.14.19.77). Catalysed by plasmanylethanolamine desaturase: PEDS1 (138304011).
1-Alkyl-2-acylglycerol => 1-Radyl-2-acyl-sn-glycero-3-phosphocholine. 1-Alkyl-2-acylglycerol + CDP-choline <=> 1-Radyl-2-acyl-sn-glycero-3-phosphocholine + CMP (R07389, EC 2.7.8.2). Catalysed by diacylglycerol cholinephosphotransferase: CHPT1; choline/ethanolamine phosphotransferase: CEPT1.
Acylglycerone phosphate => O-Alkylglycerone phosphate. Acylglycerone phosphate + Long-chain alcohol <=> O-Alkylglycerone phosphate + Long-chain acid anion (R04311, EC 2.5.1.26). Catalysed by alkyldihydroxyacetonephosphate synthase: AGPS (138285470).

Name of this pathway: Ether lipid metabolism - Pleurodeles waltl (Iberian ribbed newt)
KEGG pathway pwl00565
Class: Metabolism > Lipid metabolism

[Modules complete in this genome]
Sulfoglycolipids biosynthesis, ceramide/1-alkyl-2-acylglycerol => sulfatide/seminolipid (M00067)
